assimilatory sulfate reduction II

Organism: Eutrema salsugineum
Source: EsalsugineumCyc enzyme list, placed on PMN pathways by enzyme name (computationally predicted pathway/genome database)

Identifier: SULFMETII-PWY
Synonyms: sulfur metabolism; sulfur assimilation
Pathway class: Assimilatory Sulfate Reduction
Linked pathways: adenosine 5'-phosphosulfate -> sulfate activation for sulfonation; hydrogen sulfide -> L-cysteine biosynthesis I
Evidence in the reference record: computational

Summary (from the reference record of this pathway):
Plants serve as nutritional sulfur sources for animals. In higher plants, sulfur metabolism starts with sulfate which is acquired from soil by plant roots. The uptake of sulfate into roots and subsequent transport to leaves are mediated by sulfate transporter(s). Sulfate must be reduced before it can be incorporated into organic compounds. The reduction of sulfate to sulfide involves several intermediates. First, sulfur is activated to APS (adenosine 5'-phosphosulfate). Next, the activated form, APS, enters either the reductive sulfate assimilation pathway involving APS reductase and sulfite reductase, or the sulfation pathway involving APS kinase. The sulfation pathway is a minor pathway for sulfate assimilation. Its product PAPS is used as a sulfuryl donor in sulfotransferase reactions where a sulfate group is added to an oxygen moiety to form a sulfate ester bond. One example is the biosynthesis of glucosinolates. In the reductive assimilation pathway, sulfide is incorporated into cysteine, and later into methionine (L-methionine biosynthesis II (plants)), which are the two major sulfur-containing organic compounds in plants. Interesting points of the pathway enzymes: OAS thiol-lyase (OAS-TL) and serine acetyltransferase (SAT) can form an enzyme complex and the formation of the complex is thought to play an important role in enzyme regulation. In the complex form, SAT activity is high, whereas OAS-TL activity is low. When the complex dissociates, SAT becomes inactive and OAS-TL is more active. The formation of the complex is regulated by the concentration of OAS (O-acetylserine) and sulfide, where OAS triggers the dissociation of the complex and sulfide counteracts the effect of OAS. When sulfur supply is available, the enzyme complex forms and more OAS accumulate by active SAT. OAS is subsequently converted to cysteine by free, unbound OAS-TL which is in excess supply in the cell. When the plant is under deficient sulfur supply, OAS accumulates as a result. OAS triggers the dissociation of the complex and SAT becomes inactive to ensure no additional OAS is generated. Regulation of the pathway: In addition to the above mentioned enzyme regulation mechanism, sulfate assimilation is developmentally regulated. The highest activities of sulfate assimilation enzymes are found in growing tissues including young leaves and root tips where there is a high demand for cysteine and metionine for protein biosynthesis. The pathway is also regulated by supply of the reductants, glutathione for APS reductase and ferredoxin for sulfite reductase. In photosynthetic leaves, photosynthesis is the ultimate source of electrons. In leaves, the activity of sulfite reductase was shown directly linked to circadian phasing. Gene expression of sulfate assimilation enzymes is also found induced by sulfur deficiency conditions, exposure of plants to heavy metals, and oxidative stress. See more in reviews[PMID 16307301].

Reactions in order:
1. H+ + sulfate + ATP => adenosine 5'-phosphosulfate + diphosphate (EC 2.7.7.4; SULFATE-ADENYLYLTRANS-RXN)
   enzyme: sulfate adenylyltransferase, encoded by THHALV10003175M.G, THHALV10020675M.G, THHALV10025125M.G, THHALV10007448M.G
2. adenosine 5'-phosphosulfate + 2 glutathione => 2 H+ + sulfite + AMP + glutathione disulfide (EC 1.8.4.9; 1.8.4.9-RXN)
   enzyme: adenylyl-sulfate reductase (glutathione), encoded by THHALV10028642M.G, THHALV10025134M.G, THHALV10023459M.G
3. sulfite + 6 reduced ferredoxin [iron-sulfur] cluster + 8 H+ => hydrogen sulfide + 6 oxidized ferredoxin [iron-sulfur] cluster + 3 H2O (EC 1.8.7.1; SULFITE-REDUCTASE-FERREDOXIN-RXN)
   enzyme: octaheme sulfite reductase, encoded by THHALV10020247M.G

Genes (8): THHALV10003175M.G, THHALV10020675M.G, THHALV10025125M.G, THHALV10007448M.G, THHALV10028642M.G, THHALV10025134M.G, THHALV10023459M.G, THHALV10020247M.G
